TGF-beta signaling pathway - Leptidea sinapis (Wood White)
KEGG pathway lsin04350
Organism: Leptidea sinapis (Wood White) (Eukaryotes > Animals > Insects > Lepidoptera)
Derived from the reference map by orthology, which does not show that the pathway is active here.
Class: Environmental Information Processing > Signal transduction

Interactions and regulation (reference wiring, genes placed by orthology):
- dpp activates tkv/sax.
- tkv/sax activates Mad by phosphorylation.
- tkv/sax binds 126971341 [BMPR2].
- Actbeta activates tkv/sax.
- 126971814 [GREM] inhibits dpp/gbb.
- dpp/gbb activates 126971341 [BMPR2].
- sog inhibits dpp/gbb.
- Mad activates Med.
- 126972858 [BAMBI] inhibits tkv/sax.
- rl inhibits Mad and Smox.
- Smox activates Med.
- 126978175 [TMEM53]/126978178 [TMEM53] inhibits Mad.
- 126975719 [LEMD3] inhibits Mad and Smox.
- 126972858 [BAMBI] inhibits babo.
- babo activates Smox by phosphorylation.
- Dad inhibits Smox and Mad.
- Dad binds Smurf.
- Smurf inhibits babo.
- The complex of Med + Smox activates the complex of Dp + 126970085 [E2F4_5] + 126972153 [RBL1].
- The complex of Dp + 126970085 [E2F4_5] + 126972153 [RBL1] represses expression of Myc.
- The complex of SkpA + Cul1 + Roc1a inhibits Smox.
- Snoo binds the complex of HDAC1 + Sin3A.
- The complex of Snoo + HDAC1 + Sin3A inhibits Med.
- Achi/126979926 [TGIF1] inhibits Smox.
- 126972186 [FST] inhibits Actbeta.
- Actbeta activates 126974344 [ACVR2B].
- 126972858 [BAMBI] inhibits sax.
- sax activates Smox by phosphorylation.
- Rho1 activates rock1.
- mts/Pp2A-29B activates S6k by dephosphorylation.

Genes:
- sog (126976493): dorsal-ventral patterning protein Sog [K04657]
- 126971814: gremlin-2-like [K23318]
- 126972186: follistatin-A [K04661]
- dpp (126965396): protein decapentaplegic [K04662]
- Actbeta (126974292): inhibin beta chain [K22687]
- gbb (126972716): protein 60A [K16621]
- 126971926: A disintegrin and metalloproteinase with thrombospondin motifs 9-like isoform X1 [K23377]
- tkv (126965295): bone morphogenetic protein receptor type-1B isoform X1 [K13578; EC 2.7.11.30]
- sax (126969985): activin receptor type-1 [K04675; EC 2.7.11.30]
- 126971341: serine/threonine-protein kinase 10-like [K04671; EC 2.7.11.30]
- babo (126978849): TGF-beta receptor type-1 [K04674; EC 2.7.11.30]
- 126974344: activin receptor type-2A-like [K13596; EC 2.7.11.30]
- 126972858: BMP and activin membrane-bound inhibitor homolog [K10162]
- Mad (126968006): protein mothers against dpp [K04676]
- Smox (126968324): mothers against decapentaplegic homolog 3 [K23605]
- Med (126970407): mothers against decapentaplegic homolog 4 [K04501]
- Dad (126974562): mothers against decapentaplegic homolog 6 [K04677]
- Smurf (126979209): E3 ubiquitin-protein ligase SMURF1 [K04678; EC 2.3.2.26]
- Roc1a (126973728): RING-box protein 1A [K03868; EC 2.3.2.32]
- Cul1 (126971360): cullin-1 [K03347]
- SkpA (126973724): S-phase kinase-associated protein 1 [K03094]
- rl (126974872): mitogen-activated protein kinase 1 [K04371; EC 2.7.11.24]
- 126978175: uncharacterized protein LOC126978175 [K28359]
- 126978178: uncharacterized protein LOC126978178 [K28359]
- 126975719: inner nuclear membrane protein Man1-like [K19410]
- Rho1 (126972041): ras-like GTP-binding protein Rho1 isoform X1 [K04513]
- rock1 (126969200): rho-associated protein kinase 2 [K04514; EC 2.7.11.39]
- Pp2A-29B (126977242): serine/threonine-protein phosphatase 2A 65 kDa regulatory subunit A alpha isoform [K03456]
- mts (126965998): serine/threonine-protein phosphatase 2A catalytic subunit beta isoform [K04382; EC 3.1.3.16]
- S6k (126970579): ribosomal protein S6 kinase beta-2 [K04688; EC 2.7.11.1]
- 126972153: retinoblastoma-like protein 2 isoform X1 [K04681]
- 126970085: transcription factor E2F4-like [K04682]
- Dp (126972848): transcription factor Dp-1 isoform X1 [K04683]
- nej (126977146): histone acetyltransferase p300-like [K04498; EC 2.3.1.48]
- Snoo (126973884): ski oncogene [K26503]
- Sin3A (126971332): paired amphipathic helix protein Sin3a isoform X1 [K11644]
- HDAC1 (126970306): histone deacetylase HDAC1 [K06067; EC 3.5.1.98]
- Achi (126977993): uncharacterized protein LOC126977993 isoform X1 [K19383]
- 126979926: uncharacterized protein LOC126979926 [K19383]
- Myc (126976619): myc proto-oncogene protein [K04377]
